Organism: Cardamine hirsuta
Source: MapMan bin assignment (PLAZA 5.0)

Genes assigned to this bin (5):
CARHR245780, CARHR067690, CARHR245790, CARHR245810, CARHR271010

MapMan bin: Clade-specific metabolism > Brassicaceae > glucosinolate biosynthesis > secondary modifications > cytochrome P450 monooxygenase
Identifier: 30.1.1.10.4
Parent bin: Clade-specific metabolism > Brassicaceae > glucosinolate biosynthesis > secondary modifications
